Organism: Mus musculus

Inferred computationally, by protein orthology, from the curated human pathway; names of forms and residue numbers follow that pathway's proteins.

Steps (the source gives no order; links and order are inferred where one step's product is used by another):

Reaction 1: MIA3 binds procollagen VII
Inputs: MIA3 [endoplasmic reticulum membrane] + Procollagen type VII [endoplasmic reticulum lumen]
Outputs: Procollagen type VII:MIA3 [endoplasmic reticulum membrane]
Where:
  Procollagen type VII = complex of 3 3x4Hyp-3Hyp-GalHyl-COL7A1
  3x4Hyp-3Hyp-GalHyl-COL7A1: with 3 x (2S,4R)-4-hydroxyproline, (2S,3S)-3-hydroxyproline, O5-galactosyl-L-hydroxylysine
  Procollagen type VII:MIA3 = complex of MIA3, Procollagen type VII
Evidence (PubMed): 21878990, 19269366, 25619253
Followed by: step 2

Reaction 2: MIA2 and MIA3 load procollagen VII into COPII vesicles
Inputs: SEC24C [cytosol] + MIA2:PREB [endoplasmic reticulum membrane] + Procollagen type VII:MIA3 [endoplasmic reticulum membrane] + SEC23A [cytosol]
Outputs: procollagen VII:MIA3:MIA2:PREB:SEC23A:SEC24C [endoplasmic reticulum membrane]
Where:
  MIA2:PREB = complex of PREB, MIA2
  procollagen VII:MIA3:MIA2:PREB:SEC23A:SEC24C = complex of Sec23a, MIA2:PREB, Procollagen type VII:MIA3, SEC24C
Evidence (PubMed): 21878990, 25619253, 21525241
Followed by: step 3

Reaction 3: MIA2 and MIA3 dissociate from procollagen VII vesicle
Inputs: procollagen VII:MIA3:MIA2:PREB:SEC23A:SEC24C
Outputs: PREB + procollagen VII:SEC24C:SEC23A + MIA2:MIA3
Compartment: endoplasmic reticulum membrane
Where:
  procollagen VII:SEC24C:SEC23A = complex of Sec23a, Procollagen type VII, SEC24C, nascent procollagen VII vesicle
  MIA2:MIA3 = complex of MIA3, MIA2
Evidence (PubMed): 21878990, 19269366, 25619253, 21525241
Followed by: step 4

Reaction 4: MIA2 binds PREB
Inputs: PREB + MIA2
Outputs: MIA2:PREB
Compartment: endoplasmic reticulum membrane
Evidence (PubMed): 25202031
Followed by: step 2

Reaction 5: CNIH2,3 bind GRIA1
Inputs: GRIA1 + CNIH2,3
Outputs: CNIH2,3:GRIA1
Compartment: endoplasmic reticulum membrane
Where:
  CNIH2,3 = any of CNIH2, CNIH3
  CNIH2,3:GRIA1 = complex of GRIA1, CNIH2,3
Evidence (PubMed): 19265014, 20533886, 20805473

Reaction 6: Hexameric LMAN1:MCFD2 bind glycosylated Factor V and VIII precursors
Inputs: hexameric LMAN1:MCFD2 [endoplasmic reticulum membrane] + glycosylated FV, FVIII precursor [endoplasmic reticulum lumen]
Outputs: LMAN1:MCFD2:glycosylated FV, FVIII precursor [endoplasmic reticulum membrane]
Where:
  hexameric LMAN1:MCFD2 = complex of 6 LMAN1, 6 MCFD2
  glycosylated FV, FVIII precursor = any of Factor V precursor (F5), F8
  LMAN1:MCFD2:glycosylated FV, FVIII precursor = complex of hexameric LMAN1:MCFD2, glycosylated FV, FVIII precursor
Evidence (PubMed): 17010120, 23852824, 20533886

Reaction 7: TMED2:TMED10 tetramer binds GPI anchored proteins
Inputs: TMED2:TMED10 tetramer + GPI-CD59, GPI-FOLR1
Outputs: TMED2:TMED10 tetramer:GPI-CD59, GPI-FOLR1
Compartment: endoplasmic reticulum membrane
Where:
  TMED2:TMED10 tetramer = complex of 2 TMED2, 2 TMED10
  GPI-CD59, GPI-FOLR1 = any of GPI-FOLR1 (Folr1), Cd59b {L-asparagine amide at 102}
  GPI-FOLR1 (Folr1): with L-serine amide at 201
  TMED2:TMED10 tetramer:GPI-CD59, GPI-FOLR1 = complex of TMED2:TMED10 tetramer, GPI-CD59, GPI-FOLR1
Evidence (PubMed): 18287528, 20427317, 19566487, 12237308, 9472029

Reaction 8: LMAN family proteins bind glycosylated cargo
Inputs: LMAN family receptors [endoplasmic reticulum membrane] + glycosylated LMAN cargo [endoplasmic reticulum lumen]
Outputs: LMAN receptor:glycosylated cargo [endoplasmic reticulum membrane]
Where:
  LMAN family receptors = any of LMAN1 hexamer, LMAN2, LMAN2L, LMAN1L
  LMAN1 hexamer = complex of 6 LMAN1
  glycosylated LMAN cargo = any of (Glc)3(GlcNAc)2(Man)9-CTSC (Ctsc), (Glc)3(GlcNAc)2(Man)9-CTSZ, Serpina1c {N4-(N-acetylamino)glucosyl-L-asparagine}
  (Glc)3(GlcNAc)2(Man)9-CTSC (Ctsc): with N4-(N-acetylamino)glucosyl-L-asparagine
  (Glc)3(GlcNAc)2(Man)9-CTSZ: with N4-(N-acetylamino)glucosyl-L-asparagine
  LMAN receptor:glycosylated cargo = complex of LMAN family receptors, glycosylated LMAN cargo
Evidence (PubMed): 18025080, 18283111, 10559958, 20533886, 16129679, 20477988, 10652252, 22013193, 9395526

Reaction 9: CNIH1 binds TFGA and AREG precursors
Inputs: CNIH1 + TFGA, AREG precursors
Outputs: CNIH1:TFGA,AREG precursors
Compartment: endoplasmic reticulum membrane
Where:
  TFGA, AREG precursors = any of Areg, Tgfa
  CNIH1:TFGA,AREG precursors = complex of CNIH1, TFGA, AREG precursors
Evidence (PubMed): 20533886, 17607000

Reaction 10: Inner coat assembly and cargo binding
Inputs: SAR1B:GTP [endoplasmic reticulum membrane] + SEC23:SEC24 [cytosol] + COPII cargo:receptors [endoplasmic reticulum membrane]
Outputs: COPII cargo receptors:SAR1B:GTP:SEC23:SEC24 [endoplasmic reticulum membrane]
Where:
  SAR1B:GTP = complex of GTP, SAR1B
  SEC23:SEC24 = complex of SEC23A, SEC24
  SEC24 = any of SEC24A, SEC24B, SEC24C, SEC24D
  COPII cargo:receptors = any of SEC23A:SEC24C,D:GOSR2,STX5, procollagen VII:SEC24C:SEC23A, LMAN1:MCFD2:glycosylated FV, FVIII precursor, CNIH1:TFGA,AREG precursors, CNIH2,3:GRIA1, TMED2:TMED10 tetramer:GPI-CD59, GPI-FOLR1, LMAN receptor:glycosylated cargo
  SEC23A:SEC24C,D:GOSR2,STX5 = complex of SEC24C,D, SEC23A, GOSR2,STX5
  SEC24C,D = any of SEC24C, SEC24D
  GOSR2,STX5 = any of GOSR2, STX5 (Stx5a)
  COPII cargo receptors:SAR1B:GTP:SEC23:SEC24 = complex of SEC23:SEC24, SAR1B:GTP, COPII cargo:receptors
Evidence (PubMed): 10982397, 10825291
Follows, from another pathway: SAR1 Activation And Membrane Binding
Leads on, in another pathway, to: SEC16 complex binds SAR1B:GTP:SEC23:SEC24; Loss of SAR1B GTPase

Reaction 11: SEC4C,D bind GOSR2 and STX5
Inputs: SEC24C,D [cytosol] + SEC23A [cytosol] + GOSR2,STX5 [endoplasmic reticulum membrane]
Outputs: SEC23A:SEC24C,D:GOSR2,STX5 [endoplasmic reticulum membrane]
Evidence (PubMed): 18843296

Participating genes (32): Areg, Cd59b, Cnih1, Cnih2, Cnih3, Col7a1, Ctsc, Ctsz, F5, F8, Folr1, Gosr2, Gria1, Lman1, Lman1l, Lman2, Lman2l, Mcfd2, Mia2, Mia3, Preb, Sar1b, Sec23a, Sec24a, Sec24b, Sec24c, Sec24d, Serpina1c, Stx5a, Tgfa, Tmed10, Tmed2

Pathway: Cargo concentration in the ER
Reactome R-MMU-5694530

Part of: ER to Golgi Anterograde Transport

Evidence (PubMed): 18843296, 21878990, 12819131, 23378591, 20533886, 12941276, 22013193, 25619253, 12941277, 12426382